Enzyme classification > EC_1 oxidoreductases > EC_1.8 oxidoreductase acting on sulfur group of donor
Acer truncatum, MapMan bin assignment (PLAZA 5.0)

Identifier: 50.1.8
Parent bin: Enzyme classification > EC_1 oxidoreductases

Genes assigned to this bin (3):
- Atru.chr10.560
- Atru.chr9.1786
- Atru.ctg1436.2
